DNA replication in Bifidobacterium bombi DSM 19703

Class: Genetic information processing. Proteins placed by automatic annotation (unreviewed entries).

Member: ribonucleoside-diphosphate reductase (EC 1.17.4.1). Genes: BBOMB_1125 (A0A080N6M0), BBOMB_0047 (A0A086BP77)
  a 2'-deoxyribonucleoside 5'-diphosphate + [thioredoxin]-disulfide + H2O = a ribonucleoside 5'-diphosphate + [thioredoxin]-dithiol [RHEA:23252]
